Butyrate Response Factor 1 (BRF1) binds and destabilizes mRNA

Organism: Rattus norvegicus
Source: Reactome R-RNO-450385; GO: regulation of mRNA stability (GO:0043488)

Inferred computationally, by protein orthology, from the curated human pathway; names of forms and residue numbers follow that pathway's proteins.

References, PMID: 16391004, 15687258, 11719186, 12440953, 12704645

Parent pathway: Regulation of mRNA stability by proteins that bind AU-rich elements

Steps in order:

Reaction 1: Butyrate Response Factor1 (BRF1) binds AU-rich element in 3' UTR of mRNA
Inputs: Zfp36l1 + mRNA Transcript Targeted by BRF1
Outputs: BRF1:mRNA Complex
Location: cytosol
Where:
  BRF1:mRNA Complex = complex of Zfp36l1, mRNA Transcript Targeted by BRF1
References, PMID: 18326031, 17030608, 15538381, 12198173
Follows, from another pathway: Release from the NPC and Disassembly of the mRNP (in Transport of Mature mRNA derived from an Intron-Containing Transcript)
Followed by: step 6, step 4, step 2

Reaction 2: Protein Kinase B/Akt phosphorylates BRF1
Inputs: 2 ATP + BRF1:mRNA Complex
Outputs: Phosphorylated BRF1 (Ser92, Ser203):mRNA Complex + 2 ADP
Location: cytosol
Catalyst: p-T308,S473-AKT1 (Akt1), protein serine/threonine kinase activity (EC 2.7.11.-)
Where:
  Phosphorylated BRF1 (Ser92, Ser203):mRNA Complex = complex of phospho-Zfp36l1 {O-phospho-L-serine at 92, O-phospho-L-serine at 203}, mRNA Transcript Targeted by BRF1
  p-T308,S473-AKT1 (Akt1): with O-phospho-L-threonine at 308, O-phospho-L-serine at 473
References, PMID: 17030608, 15538381, 12198173
Followed by: step 3

Reaction 3: p-S92,203-BRF1 binds 14-3-3
Inputs: YWHAB + Phosphorylated BRF1 (Ser92, Ser203):mRNA Complex
Outputs: Phosphorylated BRF1 (Ser92, Ser203):mRNA:14-3-3 Complex
Location: cytosol
Where:
  Phosphorylated BRF1 (Ser92, Ser203):mRNA:14-3-3 Complex = complex of YWHAB, Phosphorylated BRF1 (Ser92, Ser203):mRNA Complex
References, PMID: 17030608, 15538381

Reaction 4: MK2 phosphorylates BRF1
Inputs: 3 ATP + BRF1:mRNA Complex
Outputs: Phosphorylated BRF1 (Ser54, Ser92, Ser203):mRNA Complex + 3 ADP
Location: cytosol
Catalyst: p-S272,T222,T334-MAPKAPK2 (Mapkapk2), protein serine/threonine kinase activity (EC 2.7.11.-)
Where:
  Phosphorylated BRF1 (Ser54, Ser92, Ser203):mRNA Complex = complex of phospho-Zfp36l1 {O-phospho-L-serine at 92, O-phospho-L-serine at 203, O-phospho-L-serine at 54, phosphorylated residue}, mRNA Transcript Targeted by BRF1
  p-S272,T222,T334-MAPKAPK2 (Mapkapk2): with O-phospho-L-threonine at 222, O-phospho-L-serine at 272, O-phospho-L-threonine at 334
References, PMID: 18326031
Followed by: step 5

Reaction 5: p-S54,92,203-BRF1 binds 14-3-3
Inputs: YWHAB + Phosphorylated BRF1 (Ser54, Ser92, Ser203):mRNA Complex
Outputs: Phosphorylated BRF1 (Ser54, Ser92, Ser203):mRNA:14-3-3 Complex
Location: cytosol
Where:
  Phosphorylated BRF1 (Ser54, Ser92, Ser203):mRNA:14-3-3 Complex = complex of YWHAB, Phosphorylated BRF1 (Ser54, Ser92, Ser203):mRNA Complex
References, PMID: 18326031

Reaction 6: BRF1 Complex recruits RNA degradation activities
Inputs: DCP1A + XRN1 + DCP2 + BRF1:mRNA Complex + Exosome Complex
Outputs: BRF1:mRNA Degradation Complex
Location: cytosol
Where:
  Exosome Complex = complex of EXOSC1, EXOSC2, DIS3, EXOSC3, Exosome Ring Hexamer
  Exosome Ring Hexamer = complex of EXOSC4, EXOSC6, EXOSC7, EXOSC8(1-276), EXOSC9, EXOSC5
  BRF1:mRNA Degradation Complex = complex of DCP1A, XRN1, DCP2, BRF1:mRNA Complex, Exosome Complex
References, PMID: 14976220, 15687258, 11719186, 17369404

Participating genes (17): Akt1, Dcp1a, Dcp2, Dis3, Exosc1, Exosc2, Exosc3, Exosc4, Exosc5, Exosc6, Exosc7, Exosc8, Exosc9, Mapkapk2, Xrn1, Ywhab, Zfp36l1